EMBL GEMs Streptomyces lincolnensis NRRL 2936: Lysine metabolism
Organism: Streptomyces lincolnensis NRRL 2936
6 reactions and 6 genes.
The model file names no subsystems; reactions are grouped by the subsystem or pathway that their identifiers have in BiGG, VMH, KEGG or MetaCyc, so a group may be only a fragment of its pathway.

1. Lysine oxygenase (LYSMO), EC 1.13.12.2
   L-Lysine + O2 => CO2 + H+ + H2O + 5-Aminopentanamide  (cytosol)
   Genes: SLINC_RS08690

2. APENTAMAH, EC 3.5.1.30
   H2O + 5-Aminopentanamide => 5-Aminopentanoate + Ammonia  (cytosol)
   Genes: SLINC_RS08695

3. 5-aminopentanoate:2-oxoglutarate aminotransferase (APTNAT), EC 2.6.1.48
   2-Oxoglutarate + 5-Aminopentanoate <=> L-Glutamate + 5-Oxopentanoate  (cytosol)
   Genes: SLINC_RS04815

4. Glutarate-semialdehyde:NAD+ oxidoreductase (OXPTNDH), EC 1.2.1.20
   H2O + NAD+ + 5-Oxopentanoate => 2 H+ + NADH + Glutarate  (cytosol)
   Genes: SLINC_RS26315 or SLINC_RS43575

5. Glutaryl-CoA synthetase (GLCOAS), EC 6.2.1.6
   ATP + CoA + Glutarate => ADP + Phosphate + Glutaryl-CoA  (cytosol)

6. Glutaryl-CoA dehydrogenase (citosol) (GLUTCOADHc), EC 1.3.99.7
   FAD + H+ + Glutaryl-CoA => Crotonoyl-CoA + CO2 + FADH2  (cytosol)
   Genes: SLINC_RS10585

Genes: SLINC_RS08695, SLINC_RS04815, SLINC_RS10585, SLINC_RS08690, SLINC_RS26315, SLINC_RS43575